Steroid degradation - Pseudoduganella flava
KEGG pathway mfla00984
Organism: Pseudoduganella flava (Prokaryotes > Bacteria > Betaproteobacteria > Pseudoduganella)
Genes are placed on KEGG's reference pathway by orthology. The organism may not use every step.
Class: Metabolism > Xenobiotics biodegradation and metabolism

Reactions:
* 3-[(3aS,4S,5R,7aS)-5-Hydroxy-7a-methyl-1-oxooctahydro-1H-inden-4-yl]-3-oxopropanoyl-CoA => Acetyl-CoA + (3aS,4S,5R,7aS)-5-Hydroxy-7a-methyl-1-oxooctahydro-1H-indene-4-carboxyl-CoA. 3-[(3aS,4S,5R,7aS)-5-Hydroxy-7a-methyl-1-oxooctahydro-1H-inden-4-yl]-3-oxopropanoyl-CoA + CoA <=> (3aS,4S,5R,7aS)-5-Hydroxy-7a-methyl-1-oxooctahydro-1H-indene-4-carboxyl-CoA + Acetyl-CoA (R13479, EC 2.3.1.16). Catalysed by acetyl-CoA acyltransferase: GO485_18795.
* 9-Carboxy-6-methyl-3,7-dioxononanoyl-CoA => Acetyl-CoA + 7-Carboxy-4-methyl-5-oxoheptanoyl-CoA. 9-Carboxy-6-methyl-3,7-dioxononanoyl-CoA + CoA <=> 7-Carboxy-4-methyl-5-oxoheptanoyl-CoA + Acetyl-CoA (R13483, EC 2.3.1.16). Catalysed by acetyl-CoA acyltransferase: GO485_18795.
* (25R)-3-Oxocholest-4-en-26-oyl-CoA <=> (25S)-3-Oxocholest-4-en-26-oyl-CoA (R13462, EC 5.1.99.4). Catalysed by alpha-methylacyl-CoA racemase: GO485_06805.
* 3,24-Dioxocholest-4-en-26-oyl-CoA => Propanoyl-CoA + 3-Oxochol-4-en-24-oyl-CoA. 3,24-Dioxocholest-4-en-26-oyl-CoA + CoA <=> 3-Oxochol-4-en-24-oyl-CoA + Propanoyl-CoA (R13467, EC 2.3.1.16). Catalysed by acetyl-CoA acyltransferase: GO485_18795.
* 3,22-Dioxochol-4-en-24-oyl-CoA => Acetyl-CoA + 3-Oxopregnene-20-carboxyl-CoA. 3,22-Dioxochol-4-en-24-oyl-CoA + CoA <=> 3-Oxopregnene-20-carboxyl-CoA + Acetyl-CoA (R13471, EC 2.3.1.16). Catalysed by acetyl-CoA acyltransferase: GO485_18795.
